Pathway: Quorum sensing - Janthinobacterium sp. HH102
KEGG pathway jah02024
Organism: Janthinobacterium sp. HH102 (Prokaryotes > Bacteria > Betaproteobacteria > Janthinobacterium)
The steps and any description are KEGG's general ones. This genome's genes are matched to them by orthology.
Class: Cellular Processes > Cellular community - prokaryotes

Quorum sensing (QS) is a regulatory system that allows bacteria to share information about cell density and adjust gene expression accordingly. All QS bacteria produce and release chemical signal molecules called autoinducers (AIs) that increase in concentration as a function of cell density. The most commonly studied AIs belong to one of the following three categories: acylated homoserine lactones, also referred to as AI-1, used by Gram-negative bacteria; peptide signals, used by Gram-positive bacteria; and AI-2, used by both Gram-negative and Gram-positive bacteria. QS can be divided into at least 4 steps: production of AIs by the bacterial cell; release of AIs, either actively or passively, into the surrounding environment; recognition of AIs by specific receptors; and leading to changes in gene regulation once they exceed a threshold concentration. The processes controlled by QS include virulence, competence, conjugation, antibiotic production, motility, sporulation, and biofilm formation.

## Interactions and regulation (reference wiring, genes placed by orthology)
- cqsA is linked to sasA_19 via CAI-1.
- sasA_7 activates qseB_1, kdpE and glrR by phosphorylation.
- qseB_1 induces expression of flhD and flhC.
- qseE activates glrR by phosphorylation.

## Genes
- cqsA (JAB4_047130): CAI-1 autoinducer synthase [K10915; EC 2.3.-.-]
- sasA_19 (JAB4_047140): Adaptive-response sensory-kinase SasA [K10916; EC 2.7.13.3, 3.1.3.-]
- hfq (JAB4_043240): RNA-binding protein Hfq [K03666]
- trpE (JAB4_009400): Anthranilate synthase component 1 [K01657; EC 4.1.3.27]
- trpG (JAB4_009390): Anthranilate synthase component 2 [K01658; EC 4.1.3.27]
- tylN (JAB4_028470): O-mycaminosyltylonolide 6-deoxyallosyltransferase [K18101; EC 2.4.1.-]
- aroG (JAB4_013770): Phospho-2-dehydro-3-deoxyheptonate aldolase, Phe-sensitive [K01626; EC 2.5.1.54]
- aroF (JAB4_050300): Phospho-2-dehydro-3-deoxyheptonate aldolase, Tyr-sensitive [K01626; EC 2.5.1.54]
- sasA_7 (JAB4_022870): Adaptive-response sensory-kinase SasA [K07645; EC 2.7.13.3]
- qseB_1 (JAB4_022850): Transcriptional regulatory protein QseB [K07666]
- qseE (JAB4_002550): Sensor histidine kinase QseE [K07711; EC 2.7.13.3]
- glrR (JAB4_002530): Transcriptional regulatory protein GlrR [K07715]
- flhD (JAB4_022160): Flagellar transcriptional regulator FlhD [K02403]
- flhC (JAB4_022170): Flagellar transcriptional regulator FlhC [K02402]
- kdpE (JAB4_052230): KDP operon transcriptional regulatory protein KdpE [K07667]
- JAB4_055220: Bacterial extracellular solute-binding protein [K02055]
- ydcV_2 (JAB4_055200): Inner membrane ABC transporter permease protein YdcV [K02053]
- JAB4_055210: Binding-protein-dependent transport system inner membrane component [K02054]
- btuD_9 (JAB4_055190): Vitamin B12 import ATP-binding protein BtuD [K02052]
- JAB4_003200: Periplasmic binding protein [K01999]
- JAB4_003900: Periplasmic binding protein [K01999]
- braC_1 (JAB4_025240): Leucine-, isoleucine-, valine-, threonine-, and alanine-binding protein [K01999]
- JAB4_026190: Periplasmic binding protein [K01999]
- braC_2 (JAB4_036080): Leucine-, isoleucine-, valine-, threonine-, and alanine-binding protein [K01999]
- livK (JAB4_048100): Leucine-specific-binding protein [K01999]
- braC_3 (JAB4_052810): Leucine-, isoleucine-, valine-, threonine-, and alanine-binding protein [K01999]
- livH_1 (JAB4_003210): High-affinity branched-chain amino acid transport system permease protein LivH [K01997]
- livH_2 (JAB4_003920): High-affinity branched-chain amino acid transport system permease protein LivH [K01997]
- livH_3 (JAB4_025230): High-affinity branched-chain amino acid transport system permease protein LivH [K01997]
- livH_4 (JAB4_036070): High-affinity branched-chain amino acid transport system permease protein LivH [K01997]
- livH_5 (JAB4_047710): High-affinity branched-chain amino acid transport system permease protein LivH [K01997]
- livH_6 (JAB4_052800): High-affinity branched-chain amino acid transport system permease protein LivH [K01997]
- JAB4_003220: Branched-chain amino acid transport system / permease component [K01998]
- JAB4_003910: Branched-chain amino acid transport system / permease component [K01998]
- JAB4_025220: Branched-chain amino acid transport system / permease component [K01998]
- btuD_6 (JAB4_036060): Vitamin B12 import ATP-binding protein BtuD [K01995]
- JAB4_047700: Branched-chain amino acid transport system / permease component [K01998]
- JAB4_052790: Branched-chain amino acid transport system / permease component [K01998]
- lptB_1 (JAB4_003180): Lipopolysaccharide export system ATP-binding protein LptB [K01995]
- lptB_2 (JAB4_003930): Lipopolysaccharide export system ATP-binding protein LptB [K01995]
- lptB_4 (JAB4_025210): Lipopolysaccharide export system ATP-binding protein LptB [K01995]
- cysA_2 (JAB4_047690): Sulfate/thiosulfate import ATP-binding protein CysA [K01995]
- lptB_6 (JAB4_052780): Lipopolysaccharide export system ATP-binding protein LptB [K01995]
- livF_1 (JAB4_003190): High-affinity branched-chain amino acid transport ATP-binding protein LivF [K01996]
- livF_2 (JAB4_003890): High-affinity branched-chain amino acid transport ATP-binding protein LivF [K01996]
- livF_3 (JAB4_025200): High-affinity branched-chain amino acid transport ATP-binding protein LivF [K01996]
- livF_4 (JAB4_036050): High-affinity branched-chain amino acid transport ATP-binding protein LivF [K01996]
- livF_6 (JAB4_047680): High-affinity branched-chain amino acid transport ATP-binding protein LivF [K01996]
- livF_7 (JAB4_052770): High-affinity branched-chain amino acid transport ATP-binding protein LivF [K01996]
- JAB4_003940: Long-chain-fatty-acid--CoA ligase FadD15 [K01897; EC 6.2.1.3]
- lcfB (JAB4_025250): Long-chain-fatty-acid--CoA ligase [K01897; EC 6.2.1.3]
- fadD_1 (JAB4_056150): Long-chain-fatty-acid--CoA ligase [K01897; EC 6.2.1.3]
- fadD_2 (JAB4_056160): Long-chain-fatty-acid--CoA ligase [K01897; EC 6.2.1.3]
- rpfG (JAB4_028940): Cyclic di-GMP phosphodiesterase response regulator RpfG [K13815]
- glxR_1 (JAB4_003950): CRP-like cAMP-activated global transcriptional regulator [K10914]
- JAB4_025990: Crp-like helix-turn-helix domain protein [K10914]
- ribA (JAB4_041890): GTP cyclohydrolase-2 [K01497; EC 3.5.4.25]
- ribD (JAB4_019380): Riboflavin biosynthesis protein RibD [K11752; EC 3.5.4.26, 1.1.1.193]
- JAB4_054600: Putative inner membrane exporter, YdcZ [K09936]
- mdtA_1 (JAB4_002650): Multidrug resistance protein MdtA [K18306]
- bepE_1 (JAB4_002660): Efflux pump membrane transporter BepE [K18307]
- arpC (JAB4_017110): Antibiotic efflux pump outer membrane protein ArpC [K18139]
- oprM_1 (JAB4_028390): Outer membrane protein OprM [K18139]
- cusC (JAB4_032550): Cation efflux system protein CusC [K18139]
- oprM_4 (JAB4_041610): Outer membrane protein OprM [K18139]
- oprM_5 (JAB4_043970): Outer membrane protein OprM [K18139]
- oprM_6 (JAB4_048790): Outer membrane protein OprM [K18139]
- oprM_7 (JAB4_052440): Outer membrane protein OprM [K18139]
- vioB (JAB4_031370): 2-imino-3-(indol-3-yl)propanoate dimerase [K20087]
- vioC (JAB4_031360): Violacein synthase [K20090; EC 1.14.13.224]
- vioD (JAB4_031350): Protodeoxyviolaceinate monooxygenase [K20089; EC 1.14.13.217]
- hbpA (JAB4_001590): Heme-binding protein [K02035]
- oppA (JAB4_013810): Periplasmic oligopeptide-binding protein [K02035]
- gsiC (JAB4_013820): Glutathione transport system permease protein GsiC [K02033]
- JAB4_013830: Binding-protein-dependent transport system inner membrane component [K02034]
- gsiA (JAB4_013840): Glutathione import ATP-binding protein GsiA [K02031]
- yidC (JAB4_056620): Membrane protein insertase YidC [K03217]
- JAB4_042180: Preprotein translocase SecG subunit [K03075]
- secY (JAB4_006990): Protein translocase subunit SecY [K03076]
- yajC (JAB4_055950): Sec translocon accessory complex subunit YajC [K03210]
- secA (JAB4_011990): Protein translocase subunit SecA [K03070; EC 7.4.2.8]
- ftsY (JAB4_011650): Signal recognition particle receptor FtsY [K03110]
- secB (JAB4_005590): Protein-export protein SecB [K03071]
- ffh (JAB4_051970): Signal recognition particle protein [K03106; EC 3.6.5.4]
- JAB4_015470: Phosphoesterase family protein [K01114; EC 3.1.4.3]
